Reactions with no subsystem in Mycobacterium lentiflavum CSUR P1491
Subsystem of EMBL GEMs Mycobacterium lentiflavum CSUR P1491, a genome-scale metabolic model of Mycobacterium lentiflavum CSUR P1491. It holds 18 reactions and 14 genes.

- Nicotinamide adenine dinucleotide + 1-Propanol <-> H+ + Nicotinamide adenine dinucleotide - reduced + Propanal in the cytosol. Alcohol dehydrogenase (propanol) (EC 1.1.1.202), encoded by WP_090602659.1.
- L-Cysteine + H+ + Nicotinamide adenine dinucleotide phosphate - reduced -> L-Alanine + Hydrogen sulfide + Nicotinamide adenine dinucleotide phosphate in the cytosol. Cysteine lyase (nadph), encoded by WP_090607636.1.
- 0.000215957 10-Formyltetrahydrofolate + 0.497466 L-Alanine + 0.000215957 S-Adenosyl-L-methionine + 0.286451 L-Arginine + 0.233442 L-Asparagine + 0.233442 L-Aspartate + 52.4155 ATP + 0.00504062 Calcium + 0.00504062 Chloride + 0.000557809 Coenzyme A + 9.68419e-05 Co2+ + 0.129292 CTP + 0.000686609 Cu2+ + 0.0886878 L-Cysteine + 0.0253397 DATP + 0.0261638 DCTP + 0.0261638 DGTP + 0.0253397 DTTP + 0.000215957 Flavin adenine dinucleotide oxidized + 0.00650293 Fe2+ + 0.00756142 Fe3+ + 0.254849 L-Glutamine + 0.254849 L-Glutamate + 0.59329 Glycine + 0.208303 GTP + 47.0666 H2O + 0.0917461 L-Histidine + 0.281354 L-Isoleucine + 0.189029 Potassium + 0.436303 L-Leucine + 0.332324 L-Lysine + 0.148832 L-Methionine + 0.00840103 Magnesium + 0.000215957 5,10-Methylenetetrahydrofolate + 0.000669178 Mn2+ + 9.68419e-05 Menaquinol 8 + 0.00177318 Nicotinamide adenine dinucleotide + 0.000432883 Nicotinamide adenine dinucleotide phosphate + 0.179414 L-Phenylalanine + 0.214074 L-Proline + 0.000215957 Pyridoxal 5'-phosphate + 0.000215957 Riboflavin + 0.208977 L-Serine + 0.004201 Sulfate + 0.000215957 5,6,7,8-Tetrahydrofolate + 0.000215957 Thiamine diphosphate + 0.245675 L-Threonine + 0.0550478 L-Tryptophan + 0.133541 L-Tyrosine + 0.0968419 Undecaprenyl-diphospho-N-acetylmuramoyl-(N-acetylglucosamine)-L-ala-D-glu-meso-2,6-diaminopimeloyl-D-ala-D-ala + 0.139553 UTP + 0.409798 L-Valine + 0.000330231 Zinc -> 52.2462 ADP + 52.2462 H+ + 52.242 Phosphate + 0.749462 Diphosphate in the cytosol. Biomass reaction, no gene assigned.
- (S)-3-Hydroxydodecanoyl-CoA <-> H2O + Trans Dodec 2 enoyl CoA in the cytosol. 3 hydroxyacyl CoA dehydratase  3 hydroxydodecanoyl CoA, encoded by WP_090606450.1 or WP_090609628.1.
- Acetoacetyl-CoA + H+ + Nicotinamide adenine dinucleotide - reduced <-> Nicotinamide adenine dinucleotide + S 3 Hydroxybutyryl CoA in the cytosol. 3 hydroxyacyl CoA dehydrogenase  acetoacetyl CoA, encoded by WP_090601000.1.
- S 3 Hydroxybutyryl CoA <-> Crotonoyl-CoA + H2O in the cytosol. 3 hydroxyacyl CoA dehydratase  3 hydroxybutanoyl CoA, encoded by WP_090606450.1 or WP_090609628.1.
- (S)-2-Acetolactate + H+ + Nicotinamide adenine dinucleotide phosphate - reduced -> (R)-2,3-Dihydroxy-3-methylbutanoate + Nicotinamide adenine dinucleotide phosphate in the cytosol. Acetohydroxy acid isomeroreductase (EC 1.1.1.86), encoded by WP_090601097.1.
- 3-Oxohexanoyl-CoA + Coenzyme A -> Acetyl-CoA + Butanoyl-CoA in the cytosol. 3-ketoacyl-CoA thiolase (EC 2.3.1.9), encoded by WP_090598803.1 or WP_090605597.1 or WP_090605778.1.
- 3-Oxooctanoyl-CoA + Coenzyme A -> Acetyl-CoA + Hexanoyl-CoA (n-C6:0CoA) in the cytosol. 3-ketoacyl-CoA thiolase (EC 2.3.1.9), encoded by WP_090598803.1 or WP_090605597.1 or WP_090605778.1.
- 3-Oxodecanoyl-CoA + Coenzyme A -> Acetyl-CoA + Octanoyl-CoA (n-C8:0CoA) in the cytosol. 3-ketoacyl-CoA thiolase (EC 2.3.1.9), encoded by WP_090598803.1 or WP_090605597.1 or WP_090605778.1.
- 3-Oxododecanoyl-CoA + Coenzyme A -> Acetyl-CoA + Decanoyl-CoA (n-C10:0CoA) in the cytosol. 3-ketoacyl-CoA thiolase (EC 2.3.1.9), encoded by WP_090598803.1 or WP_090605597.1 or WP_090605778.1.
- 3-Oxotetradecanoyl-CoA + Coenzyme A -> Acetyl-CoA + Dodecanoyl-CoA (n-C12:0CoA) in the cytosol. 3-ketoacyl-CoA thiolase (EC 2.3.1.9), encoded by WP_090598803.1 or WP_090605597.1 or WP_090605778.1.
- 3-Oxohexadecanoyl-CoA + Coenzyme A -> Acetyl-CoA + Tetradecanoyl-CoA (n-C14:0CoA) in the cytosol. 3-ketoacyl-CoA thiolase (EC 2.3.1.9), encoded by WP_090598803.1 or WP_090605597.1 or WP_090605778.1.
- Nicotinate D-ribonucleotide + Diphosphate <-> H+ + Nicotinate + 5-Phospho-alpha-D-ribose 1-diphosphate in the cytosol. Nicotinate phosphoribosyltransferase, encoded by WP_090605068.1.
- H2O + 2-Oxopent-4-enoate -> 4-Hydroxy-2-oxopentanoate in the cytosol. OP4ENH3 (EC 4.2.1.80), encoded by WP_090607173.1.
- 4-Hydroxy-2-oxopentanoate -> Acetaldehyde + Pyruvate in the cytosol. HOPNTAL3 (EC 4.1.3.39), encoded by WP_090604754.1.
- 3-Phospho-D-glycerate <-> D-Glycerate 2-phosphate in the cytosol. Phosphoglycerate mutase (EC 5.4.2.12), encoded by WP_090603483.1.
- D-Glucose 6-phosphate + H2O -> D-Glucose + Phosphate in the cytosol. PPGKr (EC 3.1.3.9), encoded by WP_090601325.1.

Genes: WP_090602659.1, WP_090607636.1, WP_090606450.1, WP_090609628.1, WP_090601000.1, WP_090604754.1, WP_090601097.1, WP_090598803.1, WP_090605597.1, WP_090605778.1, WP_090605068.1, WP_090607173.1, WP_090603483.1, WP_090601325.1